Organism: Pseudomonas bijieensis. Proteins placed by automatic annotation (unreviewed entries).

Sub-pathway: 5-aminolevulinate from L-glutamyl-tRNA(Glu)
Step 1 of 2: glutamyl-tRNA reductase (EC 1.2.1.70). Genes: hemA (GN234_23185, A0A6N1CJ61)
  (S)-4-amino-5-oxopentanoate + tRNA(Glu) + NADP(+) = L-glutamyl-tRNA(Glu) + NADPH + H(+) [RHEA:12344]
Step 2 of 2: glutamate-1-semialdehyde 2,1-aminomutase (EC 5.4.3.8). Genes: hemL (GN234_22185, A0A6N1CKP8)
  (S)-4-amino-5-oxopentanoate = 5-aminolevulinate [RHEA:14265]

Sub-pathway: coproporphyrinogen-III from 5-aminolevulinate
Step 1 of 4: porphobilinogen synthase (EC 4.2.1.24). Genes: hemB (GN234_19455, A0A6N1CH55), hemB (GN234_07770, A0A6N1CK13)
  2 5-aminolevulinate = porphobilinogen + 2 H2O + H(+) [RHEA:24064]
Step 2 of 4: hydroxymethylbilane synthase (EC 2.5.1.61). Genes: hemC (GN234_19355, A0A6N1CH37)
  4 porphobilinogen + H2O = hydroxymethylbilane + 4 NH4(+) [RHEA:13185]
Step 4 of 4: uroporphyrinogen decarboxylase (EC 4.1.1.37). Genes: hemE (GN234_15960, A0A6N1CFY3)
  uroporphyrinogen III + 4 H(+) = coproporphyrinogen III + 4 CO2 [RHEA:19865]

Sub-pathway: protoporphyrinogen-IX from coproporphyrinogen-III (AdoMet route)
Step 1 of 1: coproporphyrinogen dehydrogenase (EC 1.3.98.3). Genes: hemN (GN234_01975, A0A6N1C652), hemN (GN234_08955, A0A6N1CRB6)
  coproporphyrinogen III + 2 S-adenosyl-L-methionine = protoporphyrinogen IX + 2 5'-deoxyadenosine + 2 L-methionine + 2 CO2 [RHEA:15425]

Sub-pathway: protoporphyrinogen-IX from coproporphyrinogen-III (O2 route)
Step 1 of 1: coproporphyrinogen oxidase (EC 1.3.3.3). Genes: hemF (GN234_18010, A0A6N1CHC1)
  coproporphyrinogen III + O2 + 2 H(+) = protoporphyrinogen IX + 2 CO2 + 2 H2O [RHEA:18257]

Sub-pathway: protoporphyrin-IX from protoporphyrinogen-IX
Step 1 of 1. Genes: hemJ (GN234_21230, A0A6N1CIW8)
  protoporphyrinogen IX + 3 A = protoporphyrin IX + 3 AH2 [RHEA:62000]

Pathway: protoporphyrin-IX biosynthesis (porphyrin-containing compound metabolism) in Pseudomonas bijieensis.
